A KEGG organism pathway
Organism: Kangiella aquimarina (Prokaryotes > Bacteria > other Gammaproteobacteria > Kangiella)
Derived from the reference map by orthology, which does not show that the pathway is active here.
Only part of this genome's gene assignments is listed here.

[Reaction sequence 1]
1. Acetyl-[acyl-carrier protein] + Malonyl-[acyl-carrier protein] => Acetoacetyl-[acp]. Acetyl-[acyl-carrier protein] + Malonyl-[acyl-carrier protein] <=> Acetoacetyl-[acp] + CO2 + Acyl-carrier protein (R04355, EC 2.3.1.179, 2.3.1.41). Catalysed by 3-oxoacyl-[acyl-carrier-protein] synthase I: SR900_02080, fabB (SR900_04415); 3-oxoacyl-[acyl-carrier-protein] synthase II: SR900_02065, fabF (SR900_08605).
2. Acetoacetyl-[acp] <=> (3R)-3-Hydroxybutanoyl-[acyl-carrier protein]. (3R)-3-Hydroxybutanoyl-[acyl-carrier protein] + NADP+ <=> Acetoacetyl-[acp] + NADPH + H+ (R04533, EC 1.1.1.100). Catalysed by 3-oxoacyl-[acyl-carrier protein] reductase: SR900_00145, fabG (SR900_02070), fabG (SR900_08615).
3. (3R)-3-Hydroxybutanoyl-[acyl-carrier protein] <=> But-2-enoyl-[acyl-carrier protein]. (3R)-3-Hydroxybutanoyl-[acyl-carrier protein] <=> But-2-enoyl-[acyl-carrier protein] + H2O (R04428, EC 4.2.1.59). Catalysed by 3-hydroxyacyl-[acyl-carrier protein] dehydratase / trans-2-decenoyl-[acyl-carrier protein] isomerase: fabA (SR900_04420); 3-hydroxyacyl-[acyl-carrier-protein] dehydratase: fabZ (SR900_05365).
4. But-2-enoyl-[acyl-carrier protein] <=> Butyryl-[acp]. Butyryl-[acp] + NAD+ <=> But-2-enoyl-[acyl-carrier protein] + NADH + H+ (R04429, EC 1.3.1.9). Catalysed by enoyl-[acyl-carrier protein] reductase / trans-2-enoyl-CoA reductase (NAD+): fabV (SR900_11580).
5. Butyryl-[acp] + Malonyl-[acyl-carrier protein] => 3-Oxohexanoyl-[acp]. Butyryl-[acp] + Malonyl-[acyl-carrier protein] <=> 3-Oxohexanoyl-[acp] + CO2 + Acyl-carrier protein (R04952, EC 2.3.1.179, 2.3.1.41). Catalysed by 3-oxoacyl-[acyl-carrier-protein] synthase I: SR900_02080, fabB; 3-oxoacyl-[acyl-carrier-protein] synthase II: SR900_02065, fabF.
6. 3-Oxohexanoyl-[acp] <=> (3R)-3-Hydroxyhexanoyl-[acyl-carrier protein]. (3R)-3-Hydroxyhexanoyl-[acyl-carrier protein] + NADP+ <=> 3-Oxohexanoyl-[acp] + NADPH + H+ (R04953, EC 1.1.1.100). Catalysed by 3-oxoacyl-[acyl-carrier protein] reductase: SR900_00145, fabG.
7. (3R)-3-Hydroxyhexanoyl-[acyl-carrier protein] <=> trans-Hex-2-enoyl-[acp]. (3R)-3-Hydroxyhexanoyl-[acyl-carrier protein] <=> trans-Hex-2-enoyl-[acp] + H2O (R04954, EC 4.2.1.59). Catalysed by 3-hydroxyacyl-[acyl-carrier protein] dehydratase / trans-2-decenoyl-[acyl-carrier protein] isomerase: fabA; 3-hydroxyacyl-[acyl-carrier-protein] dehydratase: fabZ.
8. trans-Hex-2-enoyl-[acp] <=> Hexanoyl-[acp]. Hexanoyl-[acp] + NAD+ <=> trans-Hex-2-enoyl-[acp] + NADH + H+ (R04955, EC 1.3.1.9). Catalysed by enoyl-[acyl-carrier protein] reductase / trans-2-enoyl-CoA reductase (NAD+): fabV.
9. Hexanoyl-[acp] + Malonyl-[acyl-carrier protein] => 3-Oxooctanoyl-[acp]. Hexanoyl-[acp] + Malonyl-[acyl-carrier protein] <=> 3-Oxooctanoyl-[acp] + CO2 + Acyl-carrier protein (R04957, EC 2.3.1.179, 2.3.1.41). Catalysed by 3-oxoacyl-[acyl-carrier-protein] synthase I: SR900_02080, fabB; 3-oxoacyl-[acyl-carrier-protein] synthase II: SR900_02065, fabF.
10. 3-Oxooctanoyl-[acp] <=> (3R)-3-Hydroxyoctanoyl-[acyl-carrier protein]. (3R)-3-Hydroxyoctanoyl-[acyl-carrier protein] + NADP+ <=> 3-Oxooctanoyl-[acp] + NADPH + H+ (R04536, EC 1.1.1.100). Catalysed by 3-oxoacyl-[acyl-carrier protein] reductase: SR900_00145, fabG.
11. (3R)-3-Hydroxyoctanoyl-[acyl-carrier protein] <=> trans-Oct-2-enoyl-[acp]. (3R)-3-Hydroxyoctanoyl-[acyl-carrier protein] <=> trans-Oct-2-enoyl-[acp] + H2O (R04537, EC 4.2.1.59). Catalysed by 3-hydroxyacyl-[acyl-carrier protein] dehydratase / trans-2-decenoyl-[acyl-carrier protein] isomerase: fabA; 3-hydroxyacyl-[acyl-carrier-protein] dehydratase: fabZ.
12. trans-Oct-2-enoyl-[acp] <=> Octanoyl-[acp]. Octanoyl-[acp] + NAD+ <=> trans-Oct-2-enoyl-[acp] + NADH + H+ (R04958, EC 1.3.1.9). Catalysed by enoyl-[acyl-carrier protein] reductase / trans-2-enoyl-CoA reductase (NAD+): fabV.
13. Octanoyl-[acp] + Malonyl-[acyl-carrier protein] => 3-Oxodecanoyl-[acp]. Octanoyl-[acp] + Malonyl-[acyl-carrier protein] <=> 3-Oxodecanoyl-[acp] + CO2 + Acyl-carrier protein (R04960, EC 2.3.1.179, 2.3.1.41). Catalysed by 3-oxoacyl-[acyl-carrier-protein] synthase I: SR900_02080, fabB; 3-oxoacyl-[acyl-carrier-protein] synthase II: SR900_02065, fabF.
14. 3-Oxodecanoyl-[acp] <=> (3R)-3-Hydroxydecanoyl-[acyl-carrier protein]. (3R)-3-Hydroxydecanoyl-[acyl-carrier protein] + NADP+ <=> 3-Oxodecanoyl-[acp] + NADPH (R04534, EC 1.1.1.100). Catalysed by 3-oxoacyl-[acyl-carrier protein] reductase: SR900_00145, fabG.
15. (3R)-3-Hydroxydecanoyl-[acyl-carrier protein] <=> trans-Dec-2-enoyl-[acp]. (3R)-3-Hydroxydecanoyl-[acyl-carrier protein] <=> trans-Dec-2-enoyl-[acp] + H2O (R04535, EC 4.2.1.59). Catalysed by 3-hydroxyacyl-[acyl-carrier protein] dehydratase / trans-2-decenoyl-[acyl-carrier protein] isomerase: fabA; 3-hydroxyacyl-[acyl-carrier-protein] dehydratase: fabZ.
16. trans-Dec-2-enoyl-[acp] <=> Decanoyl-[acp]. Decanoyl-[acp] + NAD+ <=> trans-Dec-2-enoyl-[acp] + NADH + H+ (R04961, EC 1.3.1.9). Catalysed by enoyl-[acyl-carrier protein] reductase / trans-2-enoyl-CoA reductase (NAD+): fabV.
17. Decanoyl-[acp] + Malonyl-[acyl-carrier protein] => 3-Oxododecanoyl-[acp]. Decanoyl-[acp] + Malonyl-[acyl-carrier protein] <=> 3-Oxododecanoyl-[acp] + CO2 + Acyl-carrier protein (R04963, EC 2.3.1.179, 2.3.1.41). Catalysed by 3-oxoacyl-[acyl-carrier-protein] synthase I: SR900_02080, fabB; 3-oxoacyl-[acyl-carrier-protein] synthase II: SR900_02065, fabF.
18. 3-Oxododecanoyl-[acp] <=> (3R)-3-Hydroxydodecanoyl-[acyl-carrier protein]. (3R)-3-Hydroxydodecanoyl-[acyl-carrier protein] + NADP+ <=> 3-Oxododecanoyl-[acp] + NADPH + H+ (R04964, EC 1.1.1.100). Catalysed by 3-oxoacyl-[acyl-carrier protein] reductase: SR900_00145, fabG.
19. (3R)-3-Hydroxydodecanoyl-[acyl-carrier protein] <=> trans-Dodec-2-enoyl-[acp]. (3R)-3-Hydroxydodecanoyl-[acyl-carrier protein] <=> trans-Dodec-2-enoyl-[acp] + H2O (R04965, EC 4.2.1.59). Catalysed by 3-hydroxyacyl-[acyl-carrier protein] dehydratase / trans-2-decenoyl-[acyl-carrier protein] isomerase: fabA; 3-hydroxyacyl-[acyl-carrier-protein] dehydratase: fabZ.
20. trans-Dodec-2-enoyl-[acp] <=> Dodecanoyl-[acyl-carrier protein]. Dodecanoyl-[acyl-carrier protein] + NAD+ <=> trans-Dodec-2-enoyl-[acp] + NADH + H+ (R04724, EC 1.3.1.9). Catalysed by enoyl-[acyl-carrier protein] reductase / trans-2-enoyl-CoA reductase (NAD+): fabV.
21. Dodecanoyl-[acyl-carrier protein] + Malonyl-[acyl-carrier protein] => 3-Oxotetradecanoyl-[acp]. Dodecanoyl-[acyl-carrier protein] + Malonyl-[acyl-carrier protein] <=> 3-Oxotetradecanoyl-[acp] + CO2 + Acyl-carrier protein (R04726, EC 2.3.1.179, 2.3.1.41). Catalysed by 3-oxoacyl-[acyl-carrier-protein] synthase I: SR900_02080, fabB; 3-oxoacyl-[acyl-carrier-protein] synthase II: SR900_02065, fabF.
22. 3-Oxotetradecanoyl-[acp] <=> (3R)-3-Hydroxytetradecanoyl-[acyl-carrier protein]. (3R)-3-Hydroxytetradecanoyl-[acyl-carrier protein] + NADP+ <=> 3-Oxotetradecanoyl-[acp] + NADPH + H+ (R04566, EC 1.1.1.100). Catalysed by 3-oxoacyl-[acyl-carrier protein] reductase: SR900_00145, fabG.
23. (3R)-3-Hydroxytetradecanoyl-[acyl-carrier protein] <=> trans-Tetradec-2-enoyl-[acp]. (3R)-3-Hydroxytetradecanoyl-[acyl-carrier protein] <=> trans-Tetradec-2-enoyl-[acp] + H2O (R04568, EC 4.2.1.59). Catalysed by 3-hydroxyacyl-[acyl-carrier protein] dehydratase / trans-2-decenoyl-[acyl-carrier protein] isomerase: fabA; 3-hydroxyacyl-[acyl-carrier-protein] dehydratase: fabZ.
24. trans-Tetradec-2-enoyl-[acp] <=> Tetradecanoyl-[acp]. Tetradecanoyl-[acp] + NAD+ <=> trans-Tetradec-2-enoyl-[acp] + NADH + H+ (R04966, EC 1.3.1.9). Catalysed by enoyl-[acyl-carrier protein] reductase / trans-2-enoyl-CoA reductase (NAD+): fabV.
25. Tetradecanoyl-[acp] + Malonyl-[acyl-carrier protein] => 3-Oxohexadecanoyl-[acp]. Tetradecanoyl-[acp] + Malonyl-[acyl-carrier protein] <=> 3-Oxohexadecanoyl-[acp] + CO2 + Acyl-carrier protein (R04968, EC 2.3.1.179, 2.3.1.41). Catalysed by 3-oxoacyl-[acyl-carrier-protein] synthase I: SR900_02080, fabB; 3-oxoacyl-[acyl-carrier-protein] synthase II: SR900_02065, fabF.
26. 3-Oxohexadecanoyl-[acp] <=> (3R)-3-Hydroxypalmitoyl-[acyl-carrier protein]. (3R)-3-Hydroxypalmitoyl-[acyl-carrier protein] + NADP+ <=> 3-Oxohexadecanoyl-[acp] + NADPH + H+ (R04543, EC 1.1.1.100). Catalysed by 3-oxoacyl-[acyl-carrier protein] reductase: SR900_00145, fabG.
27. (3R)-3-Hydroxypalmitoyl-[acyl-carrier protein] <=> trans-Hexadec-2-enoyl-[acp]. (3R)-3-Hydroxypalmitoyl-[acyl-carrier protein] <=> trans-Hexadec-2-enoyl-[acp] + H2O (R04544, EC 4.2.1.59). Catalysed by 3-hydroxyacyl-[acyl-carrier protein] dehydratase / trans-2-decenoyl-[acyl-carrier protein] isomerase: fabA; 3-hydroxyacyl-[acyl-carrier-protein] dehydratase: fabZ.
28. trans-Hexadec-2-enoyl-[acp] <=> Hexadecanoyl-[acp]. Hexadecanoyl-[acp] + NAD+ <=> trans-Hexadec-2-enoyl-[acp] + NADH + H+ (R04969, EC 1.3.1.9). Catalysed by enoyl-[acyl-carrier protein] reductase / trans-2-enoyl-CoA reductase (NAD+): fabV.

[Reaction sequence 2 (genes listed for only part of it)]
1. Acetyl-CoA <=> Malonyl-CoA. ATP + Acetyl-CoA + HCO3- <=> ADP + Orthophosphate + Malonyl-CoA (R00742, EC 6.4.1.2). Catalysed by acetyl-CoA carboxylase, biotin carboxylase subunit: accC (SR900_00795); acetyl-CoA carboxylase carboxyl transferase subunit alpha: accA (SR900_05465); acetyl-CoA carboxylase carboxyl transferase subunit beta: accD (SR900_07305); acetyl-CoA carboxylase biotin carboxyl carrier protein: accB (SR900_00790).
2. Malonyl-CoA => Malonyl-[acyl-carrier protein]. Malonyl-CoA + Acyl-carrier protein <=> CoA + Malonyl-[acyl-carrier protein] (R01626, EC 2.3.1.39). Catalysed by [acyl-carrier-protein] S-malonyltransferase: fabD (SR900_08620).
3. From the substrate of step 1: Acetyl-CoA => Acetyl-[acyl-carrier protein]. Reaction R01624.
4. Acetyl-[acyl-carrier protein] + Malonyl-[acyl-carrier protein] => Acetoacetyl-[acp]. Reaction R04355 (SR900_02080, fabB, SR900_02065, fabF), as in step 1 of reaction sequence 1.
  Alternative to steps 3-4: Acetyl-CoA + Malonyl-[acyl-carrier protein] => Acetoacetyl-[acp]. Acetyl-CoA + Malonyl-[acyl-carrier protein] <=> Acetoacetyl-[acp] + CoA + CO2 (R10707, EC 2.3.1.180). Catalysed by 3-oxoacyl-[acyl-carrier-protein] synthase III: SR900_08625.

[Further reactions]
  Hexadecanoic acid => Palmitoyl-CoA. ATP + Hexadecanoic acid + CoA <=> AMP + Palmitoyl-CoA + Diphosphate (R01280, EC 6.2.1.3). Catalysed by long-chain-fatty-acid---CoA ligase: SR900_07655, fadD (SR900_07740).
  Acyl-[acyl-carrier protein] + Malonyl-[acyl-carrier protein] => 3-Oxoacyl-[acyl-carrier protein]. Acyl-[acyl-carrier protein] + Malonyl-[acyl-carrier protein] <=> 3-Oxoacyl-[acyl-carrier protein] + CO2 + Acyl-carrier protein (R02768, EC 2.3.1.179, 2.3.1.41). Catalysed by 3-oxoacyl-[acyl-carrier-protein] synthase I: SR900_02080, fabB; 3-oxoacyl-[acyl-carrier-protein] synthase II: SR900_02065, fabF.
  3-Oxoacyl-[acyl-carrier protein] <=> (3R)-3-Hydroxyacyl-[acyl-carrier protein]. (3R)-3-Hydroxyacyl-[acyl-carrier protein] + NADP+ <=> 3-Oxoacyl-[acyl-carrier protein] + NADPH + H+ (R02767, EC 1.1.1.100). Catalysed by 3-oxoacyl-[acyl-carrier protein] reductase: SR900_00145, fabG.
  (3R)-3-Hydroxyacyl-[acyl-carrier protein] <=> trans-2,3-Dehydroacyl-[acyl-carrier protein]. (3R)-3-Hydroxyacyl-[acyl-carrier protein] <=> trans-2,3-Dehydroacyl-[acyl-carrier protein] + H2O (R10208, EC 4.2.1.59). Catalysed by 3-hydroxyacyl-[acyl-carrier protein] dehydratase / trans-2-decenoyl-[acyl-carrier protein] isomerase: fabA; 3-hydroxyacyl-[acyl-carrier-protein] dehydratase: fabZ.
  trans-2,3-Dehydroacyl-[acyl-carrier protein] <=> Acyl-[acyl-carrier protein]. Acyl-[acyl-carrier protein] + NAD+ <=> trans-2,3-Dehydroacyl-[acyl-carrier protein] + NADH + H+ (R01403, EC 1.3.1.9). Catalysed by enoyl-[acyl-carrier protein] reductase / trans-2-enoyl-CoA reductase (NAD+): fabV.
  Hexadecanoyl-[acp] + Malonyl-[acyl-carrier protein] => 3-Oxostearoyl-[acp]. Hexadecanoyl-[acp] + Malonyl-[acyl-carrier protein] <=> 3-Oxostearoyl-[acp] + Acyl-carrier protein + CO2 (R07762, EC 2.3.1.179, 2.3.1.41). Catalysed by 3-oxoacyl-[acyl-carrier-protein] synthase I: SR900_02080, fabB; 3-oxoacyl-[acyl-carrier-protein] synthase II: SR900_02065, fabF.
  3-Oxostearoyl-[acp] <=> (3R)-3-Hydroxyoctadecanoyl-[acyl-carrier protein]. 3-Oxostearoyl-[acp] + NADPH + H+ <=> (3R)-3-Hydroxyoctadecanoyl-[acyl-carrier protein] + NADP+ (R07763, EC 1.1.1.100). Catalysed by 3-oxoacyl-[acyl-carrier protein] reductase: SR900_00145, fabG.
  (3R)-3-Hydroxyoctadecanoyl-[acyl-carrier protein] <=> (2E)-Octadecenoyl-[acp]. (3R)-3-Hydroxyoctadecanoyl-[acyl-carrier protein] <=> (2E)-Octadecenoyl-[acp] + H2O (R07764, EC 2.3.1.-, 4.2.1.-). Catalysed by 3-hydroxyacyl-[acyl-carrier-protein] dehydratase: fabZ.
  trans-Dec-2-enoyl-[acp] <=> cis-Dec-3-enoyl-[acp] (R07639, EC 5.3.3.14). Catalysed by 3-hydroxyacyl-[acyl-carrier protein] dehydratase / trans-2-decenoyl-[acyl-carrier protein] isomerase: fabA.
  Long-chain fatty acid => Long-chain acyl-CoA. ATP + Long-chain fatty acid + CoA <=> AMP + Diphosphate + Long-chain acyl-CoA (R00390, EC 6.2.1.3). Catalysed by long-chain-fatty-acid---CoA ligase: SR900_07655, fadD.

The pathway described above: Fatty acid biosynthesis - Kangiella aquimarina
KEGG pathway kam00061
Class: Metabolism > Lipid metabolism

[Modules complete in this genome]
  beta-Oxidation, acyl-CoA synthesis (M00086)
  Fatty acid biosynthesis, initiation (M00082)
  Fatty acid biosynthesis, elongation (M00083)
